A pathway in Mus musculus.

How the pathway is wired (the order is not curated; it follows the arrows of the diagram):
1. UV-B light leads to 7-Dehydrocholesterol
2. 7-Dehydrocholesterol is converted to Previtamin D3
3. Previtamin D3 is converted to Vitamin D3
4. Vitamin D3 leads to 25(OH)D3
5. Vitamin D3 is converted to 25(OH)D3
6. 25(OH)D3 is converted to 1,25(OH)2D3
7. 25(OH)D3 leads to 25(OH)D3
8. 1,25(OH)2D3 leads to 1,25(OH)2D3
9. 1,25(OH)2D3 binds Vdr:Rxra complex
10. Vitamin D rich diet leads to Vitamin D3
11. Vitamin D rich diet is converted to Retinol (vit A)
12. Vitamin D rich diet leads to Beta-carotene
13. Retinol (vit A) is converted to Retinal
14. Retinal is converted to Retinoic acid
15. Beta-carotene is converted to Retinal
16. 9-cis-Retinoic acid is converted to ATRA
17. 9-cis-Retinoic acid binds Rara:Rxra complex
18. ATRA is converted to 9-cis-Retinoic acid
19. ATRA binds Rara:Rxra complex

Members (3): Vdr, Rxra, Rara

Compounds: Beta-carotene (CHEBI:17579), 7-Dehydrocholesterol (HMDB0000032), Retinol (vit A) (CHEBI:17336), Retinal (CHEBI:15035), ATRA (CHEBI:50648), 9-cis-Retinoic acid (HMDB0002369), 25(OH)D3 (CHEBI:17933), Vitamin D3 (CHEBI:28940), Previtamin D3 (HMDB0006500), 1,25(OH)2D3 (HMDB0000969)

This is the pathway: Vitamins A and D - action mechanisms
Organism: Mus musculus. WikiPathways WP4342.
This pathway was inferred from Homo sapiens pathway WP4342.gpml (WP4342_r136783) with a 100.0% conversion rate.
Classified as: hepatocyte; kidney cell; vitamin D signaling pathway; vitamin D metabolic pathway; vitamin A and metabolites signaling pathway

The active forms of vitamins A and D both activate nuclear receptors. The generation of the vitamin metabolites and their role in the activation of the nuclear receptors is shown in the pathway.

Diagram labels: Gut; Skin; Liver; Kidney; VDRE; Nucleus; Effector cell
References:
- Mora JR et al. (2008) Vitamin effects on the immune system: vitamins A and D take centre stage. Nat Rev Immunol. PMID 19172691